Organism: Marinobacter zhejiangensis. Proteins placed by automatic annotation (unreviewed entries).

Sub-pathway: IMP from 5-formamido-1-(5-phospho-D-ribosyl)imidazole-4-carboxamide
Step 1 of 1: IMP cyclohydrolase (EC 3.5.4.10); phosphoribosylaminoimidazolecarboxamide formyltransferase (EC 2.1.2.3). Genes: purH (SAMN04487963_0154, A0A1I4KY50)
  IMP + H2O = 5-formamido-1-(5-phospho-D-ribosyl)imidazole-4-carboxamide [RHEA:18445]
  (6R)-10-formyltetrahydrofolate + 5-amino-1-(5-phospho-beta-D-ribosyl)imidazole-4-carboxamide = 5-formamido-1-(5-phospho-D-ribosyl)imidazole-4-carboxamide + (6S)-5,6,7,8-tetrahydrofolate [RHEA:22192]

Sub-pathway: N(1)-(5-phospho-D-ribosyl)glycinamide from 5-phospho-alpha-D-ribose 1-diphosphate
Step 1 of 2: amidophosphoribosyltransferase (EC 2.4.2.14). Genes: purF (SAMN04487963_2944, A0A1I4RTU8)
  5-phospho-beta-D-ribosylamine + L-glutamate + diphosphate = 5-phospho-alpha-D-ribose 1-diphosphate + L-glutamine + H2O [RHEA:14905]
Step 2 of 2: phosphoribosylamine--glycine ligase (EC 6.3.4.13). Genes: purD (SAMN04487963_0155, A0A1I4KYI3)
  5-phospho-beta-D-ribosylamine + glycine + ATP = N(1)-(5-phospho-beta-D-ribosyl)glycinamide + ADP + phosphate + H(+) [RHEA:17453]

Sub-pathway: N(2)-formyl-N(1)-(5-phospho-D-ribosyl)glycinamide from N(1)-(5-phospho-D-ribosyl)glycinamide (10-formyl THF route)
Step 1 of 1: phosphoribosylglycinamide formyltransferase 1 (EC 2.1.2.2). Genes: purN (SAMN04487963_2670, A0A1I4RBQ7)
  N(1)-(5-phospho-beta-D-ribosyl)glycinamide + (6R)-10-formyltetrahydrofolate = N(2)-formyl-N(1)-(5-phospho-beta-D-ribosyl)glycinamide + (6S)-5,6,7,8-tetrahydrofolate + H(+) [RHEA:15053]

Sub-pathway: N(2)-formyl-N(1)-(5-phospho-D-ribosyl)glycinamide from N(1)-(5-phospho-D-ribosyl)glycinamide (formate route)
Step 1 of 1: phosphoribosylglycinamide formyltransferase 2 (EC 6.3.1.21). Genes: purT (SAMN04487963_2614, A0A1I4QWR0)
  N(1)-(5-phospho-beta-D-ribosyl)glycinamide + formate + ATP = N(2)-formyl-N(1)-(5-phospho-beta-D-ribosyl)glycinamide + ADP + phosphate + H(+) [RHEA:24829]

Sub-pathway: 5-amino-1-(5-phospho-D-ribosyl)imidazole from N(2)-formyl-N(1)-(5-phospho-D-ribosyl)glycinamide
Step 1 of 2: phosphoribosylformylglycinamidine synthase (EC 6.3.5.3). Genes: purL (SAMN04487963_2608, A0A1I4QWC5)
  N(2)-formyl-N(1)-(5-phospho-beta-D-ribosyl)glycinamide + L-glutamine + ATP + H2O = 2-formamido-N(1)-(5-O-phospho-beta-D-ribosyl)acetamidine + L-glutamate + ADP + phosphate + H(+) [RHEA:17129]
Step 2 of 2: phosphoribosylformylglycinamidine cyclo-ligase (EC 6.3.3.1). Genes: purM (SAMN04487963_2671, A0A1I4RBN6)
  2-formamido-N(1)-(5-O-phospho-beta-D-ribosyl)acetamidine + ATP = 5-amino-1-(5-phospho-beta-D-ribosyl)imidazole + ADP + phosphate + H(+) [RHEA:23032]

Sub-pathway: 5-amino-1-(5-phospho-D-ribosyl)imidazole-4-carboxylate from 5-amino-1-(5-phospho-D-ribosyl)imidazole (N5-CAIR route)
Step 1 of 2: 5-(carboxyamino)imidazole ribonucleotide synthase (EC 6.3.4.18). Genes: purK (SAMN04487963_2548, A0A1I4QS24)
  5-amino-1-(5-phospho-beta-D-ribosyl)imidazole + hydrogencarbonate + ATP = 5-carboxyamino-1-(5-phospho-D-ribosyl)imidazole + ADP + phosphate + 2 H(+) [RHEA:19317]
Step 2 of 2: 5-(carboxyamino)imidazole ribonucleotide mutase (EC 5.4.99.18). Genes: purE (SAMN04487963_2549, A0A1I4QT29)
  5-carboxyamino-1-(5-phospho-D-ribosyl)imidazole + H(+) = 5-amino-1-(5-phospho-D-ribosyl)imidazole-4-carboxylate [RHEA:13193]

Sub-pathway: 5-amino-1-(5-phospho-D-ribosyl)imidazole-4-carboxamide from 5-amino-1-(5-phospho-D-ribosyl)imidazole-4-carboxylate
Step 1 of 2: phosphoribosylaminoimidazolesuccinocarboxamide synthase (EC 6.3.2.6). Genes: purC (SAMN04487963_2827, A0A1I4RLB4)
  5-amino-1-(5-phospho-D-ribosyl)imidazole-4-carboxylate + L-aspartate + ATP = (2S)-2-[5-amino-1-(5-phospho-beta-D-ribosyl)imidazole-4-carboxamido]succinate + ADP + phosphate + 2 H(+) [RHEA:22628]
Step 2 of 2: adenylosuccinate lyase (EC 4.3.2.2). Genes: SAMN04487963_2759 (A0A1I4RI01)
  (2S)-2-[5-amino-1-(5-phospho-beta-D-ribosyl)imidazole-4-carboxamido]succinate = 5-amino-1-(5-phospho-beta-D-ribosyl)imidazole-4-carboxamide + fumarate [RHEA:23920]
  N(6)-(1,2-dicarboxyethyl)-AMP = fumarate + AMP [RHEA:16853]

Sub-pathway: formate from 10-formyl-5,6,7,8-tetrahydrofolate
Step 1 of 1: formyltetrahydrofolate deformylase (EC 3.5.1.10). Genes: purU (SAMN04487963_1696, A0A1I4NYG8)
  (6R)-10-formyltetrahydrofolate + H2O = (6S)-5,6,7,8-tetrahydrofolate + formate + H(+) [RHEA:19833]

Pathway: IMP biosynthesis via de novo pathway (purine metabolism) in Marinobacter zhejiangensis.
